Pathway: beta-Lactam resistance - Fibrella sp. ES10-3-2-2
KEGG pathway fib01501
Organism: Fibrella sp. ES10-3-2-2 (Prokaryotes > Bacteria > Bacteroidota > Fibrella)
Genes are placed on KEGG's reference pathway by orthology. The organism may not use every step.
Class: Human Diseases > Drug resistance: antimicrobial

[Interactions and regulation (reference wiring, genes placed by orthology)]
  A6C57_00840 [nagZ]/A6C57_05045 [nagZ] indirectly inhibits A6C57_04845 [blaI]/A6C57_12400 [blaI]/A6C57_25200 [blaI].
  A6C57_07595 [bla2] inhibits beta-Lactam antibiotics.
  beta-Lactam antibiotics inhibits A6C57_16355 [mrcA], A6C57_17820 [mrdA], A6C57_07270 [ftsI] and the complex of A6C57_07950 [acrB] group (A6C57_07950 [acrB], A6C57_12700 [acrB], A6C57_19440 [acrB], A6C57_21450 [acrB], A6C57_22035 [acrB], A6C57_23005 [acrB], A6C57_24225 [acrB]) + A6C57_07940 [acrA] group (A6C57_07940 [acrA], A6C57_12695 [acrA], A6C57_19435 [acrA], A6C57_21445 [acrA], A6C57_22030 [acrA], A6C57_23010 [acrA], A6C57_24230 [acrA]) + A6C57_02720 [tolC] group (A6C57_02720 [tolC], A6C57_04240 [tolC], A6C57_05105 [tolC], A6C57_06760 [tolC], A6C57_07140 [tolC], A6C57_12130 [tolC], A6C57_12910 [tolC], A6C57_21440 [tolC], A6C57_24235 [tolC], A6C57_12705 [oprM], A6C57_23000 [oprM]).
  beta-Lactam antibiotics activates A6C57_04850 [blaR1] group (A6C57_04850 [blaR1], A6C57_12405 [blaR1], A6C57_12410 [blaR1], A6C57_25205 [blaR1]).
  A6C57_04850 [blaR1] group inhibits A6C57_04845 [blaI]/A6C57_12400 [blaI]/A6C57_25200 [blaI].

[Genes]
  A6C57_00840: serine hydrolase [K01207; EC 3.2.1.52]
  A6C57_05045: glycoside hydrolase [K01207; EC 3.2.1.52]
  A6C57_04850: hypothetical protein [K02172]
  A6C57_12405: hypothetical protein [K02172]
  A6C57_12410: hypothetical protein [K02172]
  A6C57_25205: hypothetical protein [K02172]
  A6C57_04845: transcriptional regulator [K02171]
  A6C57_12400: penicillinase repressor [K02171]
  A6C57_25200: transcriptional regulator [K02171]
  A6C57_07940: efflux transporter periplasmic adaptor subunit [K03585]
  A6C57_12695: efflux transporter periplasmic adaptor subunit [K03585]
  A6C57_19435: efflux transporter periplasmic adaptor subunit [K03585]
  A6C57_21445: efflux transporter periplasmic adaptor subunit [K03585]
  A6C57_22030: hypothetical protein [K03585]
  A6C57_23010: efflux transporter periplasmic adaptor subunit [K03585]
  A6C57_24230: efflux transporter periplasmic adaptor subunit [K03585]
  A6C57_07950: RND transporter [K18138]
  A6C57_12700: multidrug transporter AcrB [K18138]
  A6C57_19440: acriflavin resistance protein [K18138]
  A6C57_21450: acriflavin resistance protein [K18138]
  A6C57_22035: hypothetical protein [K18138]
  A6C57_23005: multidrug transporter AcrB [K18138]
  A6C57_24225: RND transporter [K18138]
  A6C57_12705: RND transporter [K18139]
  A6C57_23000: RND transporter [K18139]
  A6C57_02720: transporter [K12340]
  A6C57_04240: transporter [K12340]
  A6C57_05105: hypothetical protein [K12340]
  A6C57_06760: hypothetical protein [K12340]
  A6C57_07140: transporter [K12340]
  A6C57_12130: transporter [K12340]
  A6C57_12910: transporter [K12340]
  A6C57_21440: transporter [K12340]
  A6C57_24235: transporter [K12340]
  A6C57_16355: transglycosylase [K05366; EC 2.4.99.28, 3.4.16.4]
  A6C57_17820: peptidoglycan glycosyltransferase [K05515; EC 3.4.16.4]
  A6C57_07270: peptidoglycan glycosyltransferase [K03587; EC 3.4.16.4]
  A6C57_07595: subclass B1 metallo-beta-lactamase [K17837; EC 3.5.2.6]
